formate assimilation into 5,10-methylenetetrahydrofolate

Organism: Zea mays CML333
Source: MaizeGDB_E2P2_CML333 E2P2 pathway table (computationally predicted pathway/genome database)

Identifier: PWY-1722
Pathway class: C1 Compound Utilization and Assimilation
Linked pathways: an N10-formyltetrahydrofolate -> 5-aminoimidazole ribonucleotide biosynthesis I
Evidence in the reference record: computational

Summary (from the reference record of this pathway):
General Background The transfer of one-carbon units is essential in several pathways of cellular metabolism. In many of these processes, one-carbon transfers are mediated by the coenzyme tetrahydrofolate (THF). Modified derivatives of THF supply the activated one-carbon units required for the biosynthesis of purines, thymidylate, L-methionine, L-histidine, (R)-pantothenate, and formylmethionyl-tRNAfmet. Various catabolic reactions generate specific one-carbon derivatives of THF, which are then interconverted between different oxidation states. The enzymes involved are EC 6.3.4.3, formate—tetrahydrofolate ligase, EC 3.5.4.9, methenyltetrahydrofolate cyclohydrolase, and EC 1.5.1.5, methylenetetrahydrofolate dehydrogenase (NADP+). In many eukaryotes (plants excluded) these three activities are catalyzed by a single trifunctional enzyme known as the C1-THF synthase. In the yeast Saccharomyces cerevisiae it has been shown that two forms of this enzyme exist - a cytosolic enzyme, and a mitochondrial enzyme [PMID 2836393]. About this pathway in methylotrophs Methylotrophic bacteria produce very large amounts of formaldehyde, which serves as a central intermediate in biosynthesis. It has been suggested that the formaldehyde concentration in the cytoplasm of a methylotroph would rise to 100mM in less than 1 minute if formaldehyde consumption would stop [PMID 11073907]. Several different pathways for Formaldehyde Oxidation are known in bacteria, encoded by unrelated or distantly related genes. In a pathway of major importance in methylotrophs, formaldehyde is converted to formate by enzymes that utilize the "archaea-like" cofactor tetrahydromethanopterin (H4MPT) (see formaldehyde oxidation V (H4MPT pathway)). The formate is then directed to the serine cycle for biosynthesis of metabolic building blocks. This pathway is utilized in methylotrophs for the assimilation of the formate into 5,10-methylene-tetrahydrofolate, which is fed to the serine cycle [PMID 14645277]. Note that the tetrahydrofolate-based pathway shown here is a major biosynthetic pathway, while the tetrahydromethanopterin pathway is used mostly for the generation of reducing power and ATP.

Reactions in order:
1. a tetrahydrofolate + ATP + formate <=> an N10-formyltetrahydrofolate + ADP + phosphate (EC 6.3.4.3; FORMATETHFLIG-RXN)
   enzyme: formate--tetrahydrofolate ligase, encoded by Zm00026ab318330
2. an N10-formyltetrahydrofolate + H+ <=> a 5,10-methenyltetrahydrofolate + H2O (EC 3.5.4.9; METHENYLTHFCYCLOHYDRO-RXN)
   enzyme: methenyltetrahydrofolate cyclohydrolase, encoded by Zm00026ab098220, Zm00026ab210680, Zm00026ab357650
3. a 5,10-methenyltetrahydrofolate + NADPH <=> a 5,10-methylenetetrahydrofolate + NADP+ (EC 1.5.1.5; METHYLENETHFDEHYDROG-NADP-RXN)
   enzyme: methylenetetrahydrofolate dehydrogenase (NADP(+)), encoded by Zm00026ab098220, Zm00026ab210680, Zm00026ab357650

Genes (4): Zm00026ab318330, Zm00026ab098220, Zm00026ab210680, Zm00026ab357650
